Il31
Organism: Mus musculus (translated from human by orthology)
Evidence: text mining, prediction, high-throughput screens or automatic expansion of pathway diagrams; not curated as such by hand
Identifier: Q6EAL8
Protein name: Interleukin-31

Text-mined or predicted regulation:
- Nfatc1 induces transcription of Il31 [ExTRI; PMID 22045870]